Protein homeostasis > autophagy > phagophore expansion > membrane shuttling
Anthoceros agrestis, MapMan bin assignment (PLAZA 5.0)

Identifier: 19.3.3.5
Parent bin: Protein homeostasis > autophagy > phagophore expansion
Child terms with annotated genes: Protein homeostasis > autophagy > phagophore expansion > membrane shuttling > ATG9-2-18 membrane-recruiting complex (6); Protein homeostasis > autophagy > phagophore expansion > membrane shuttling > ATG9-transport factor (ATG27) (1)

Protein homeostasis > autophagy > phagophore expansion > membrane shuttling > ATG9-2-18 membrane-recruiting complex (6):
- AagrBONN_evm.TU.Sc2ySwM_117.1675
- AagrBONN_evm.TU.Sc2ySwM_117.723
- AagrBONN_evm.TU.Sc2ySwM_344.2865
- AagrBONN_evm.TU.Sc2ySwM_362.1168
- AagrBONN_evm.TU.Sc2ySwM_362.1169
- AagrBONN_evm.TU.Sc2ySwM_369.474

Protein homeostasis > autophagy > phagophore expansion > membrane shuttling > ATG9-transport factor (ATG27) (1):
- AagrBONN_evm.TU.Sc2ySwM_362.1315
